Peptidyl-diphthamide biosynthesis in Peronospora effusa

Class: Protein modification. Proteins placed by automatic annotation (unreviewed entries).

Member: 2-(3-amino-3-carboxypropyl)histidine synthase (EC 2.5.1.108). Genes: DD238_006151 (A0A3M6V8U3)
  L-histidyl-[translation elongation factor 2] + S-adenosyl-L-methionine = 2-[(3S)-amino-3-carboxypropyl]-L-histidyl-[translation elongation factor 2] + S-methyl-5'-thioadenosine + H(+) [RHEA:36783]
Other members. Genes: DD238_005201 (A0A3M6VCQ7)
